# Galactose metabolism - Mustela lutreola (European mink)
KEGG pathway mlk00052
Organism: Mustela lutreola (European mink) (Eukaryotes > Animals > Mammals > Carnivora)
Genes are placed on KEGG's reference pathway by orthology. The organism may not use every step.
Class: Metabolism > Carbohydrate metabolism

## Galactose degradation, Leloir pathway, galactose => alpha-D-glucose-1P (module M00632, complete in this genome)
1. D-Galactose <=> alpha-D-Galactose (R10619, EC 5.1.3.3). Catalysed by aldose 1-epimerase: GALM (131840506).
2. alpha-D-Galactose => alpha-D-Galactose 1-phosphate. ATP + alpha-D-Galactose <=> ADP + alpha-D-Galactose 1-phosphate (R01092, EC 2.7.1.6). Catalysed by galactokinase: GALK1 (131816991).
3. alpha-D-Galactose 1-phosphate + UDP-glucose <=> UDP-alpha-D-galactose + D-Glucose 1-phosphate. UDP-glucose + alpha-D-Galactose 1-phosphate <=> D-Glucose 1-phosphate + UDP-alpha-D-galactose (R00955, EC 2.7.7.12). Catalysed by UDPglucose--hexose-1-phosphate uridylyltransferase: GALT (131812876).
4. UDP-alpha-D-galactose <=> UDP-glucose. UDP-glucose <=> UDP-alpha-D-galactose (R00291, EC 5.1.3.2). Catalysed by UDP-glucose 4-epimerase: GALE (131809721).

## Further reactions
- D-Galactose <=> Galactitol. D-Galactose + NADH + H+ <=> Galactitol + NAD+ (R01093, EC 1.1.1.21). Catalysed by aldehyde reductase: AKR1B1 (131829789).
- D-Tagatose 6-phosphate <=> D-Tagatose 1,6-bisphosphate. D-Tagatose 6-phosphate + ATP <=> D-Tagatose 1,6-bisphosphate + ADP (R03236, EC 2.7.1.11). Catalysed by 6-phosphofructokinase 1: PFKP (131838038), PFKM (131838827), PFKL (131825445).
- D-Tagatose 6-phosphate <=> D-Tagatose 1,6-bisphosphate. CTP + D-Tagatose 6-phosphate <=> CDP + D-Tagatose 1,6-bisphosphate (R03237, EC 2.7.1.11). Catalysed by 6-phosphofructokinase 1: PFKP, PFKM, PFKL.
- D-Tagatose 6-phosphate <=> D-Tagatose 1,6-bisphosphate. UTP + D-Tagatose 6-phosphate <=> UDP + D-Tagatose 1,6-bisphosphate (R03238, EC 2.7.1.11). Catalysed by 6-phosphofructokinase 1: PFKP, PFKM, PFKL.
- D-Tagatose 6-phosphate <=> D-Tagatose 1,6-bisphosphate. ITP + D-Tagatose 6-phosphate <=> IDP + D-Tagatose 1,6-bisphosphate (R03239, EC 2.7.1.11). Catalysed by 6-phosphofructokinase 1: PFKP, PFKM, PFKL.
- D-Galactose <=> Galactitol. D-Galactose + NADPH + H+ <=> Galactitol + NADP+ (R01095, EC 1.1.1.21). Catalysed by aldehyde reductase: AKR1B1.
- UDP-alpha-D-galactose => Lactose. UDP-alpha-D-galactose + D-Glucose <=> UDP + Lactose (R00503, EC 2.4.1.22). Catalysed by alpha-lactalbumin: LALBA (131837933); beta-1,4-galactosyltransferase 1: B4GALT1 (131812060); beta-1,4-galactosyltransferase 2: B4GALT2 (131808818).
- Lactose => alpha-D-Glucose + D-Galactose. Lactose + H2O <=> alpha-D-Glucose + D-Galactose (R01678, EC 3.2.1.108, 3.2.1.23). Catalysed by lactase-phlorizin hydrolase: LCT (131826962); beta-galactosidase: GLB1 (131824396).
- alpha-D-Glucose <=> alpha-D-Glucose 6-phosphate. ATP + alpha-D-Glucose <=> ADP + alpha-D-Glucose 6-phosphate (R01786, EC 2.7.1.1). Catalysed by hexokinase: HK2 (131840346), HK1 (131828882), HKDC1 (131828884), HK3 (131831957).
- alpha-D-Glucose 6-phosphate <=> alpha-D-Glucose. alpha-D-Glucose 6-phosphate + H2O <=> alpha-D-Glucose + Orthophosphate (R01788, EC 3.1.3.9). Catalysed by glucose-6-phosphatase: G6PC2 (131828124), G6PC3 (131815697), G6PC1 (131816468).
- alpha-D-Galactosyl-(1->3)-1D-myo-inositol <=> D-Galactose + myo-Inositol. alpha-D-Galactosyl-(1->3)-1D-myo-inositol + H2O <=> myo-Inositol + D-Galactose (R01194, EC 3.2.1.22). Catalysed by alpha-galactosidase: GLA (131821549).
- Raffinose => Sucrose. Raffinose + H2O <=> D-Galactose + Sucrose (R01103, EC 3.2.1.22). Catalysed by alpha-galactosidase: GLA.
- Sucrose => D-Glucose + D-Fructose. Sucrose + H2O <=> D-Fructose + D-Glucose (R00801, EC 3.2.1.10, 3.2.1.20, 3.2.1.48). Catalysed by sucrase-isomaltase: SI (131824907); maltase-glucoamylase: 131829864, MGAM (131829865); lysosomal alpha-glucosidase: GAA (131815579); neutral alpha-glucosidase C: GANC (131836162).
- Melibiose => D-Galactose + D-Glucose. Melibiose + H2O <=> D-Galactose + D-Glucose (R01101, EC 3.2.1.22). Catalysed by alpha-galactosidase: GLA.
- Stachyose => D-Galactose + Raffinose. Stachyose + H2O <=> Raffinose + D-Galactose (R03634, EC 3.2.1.22). Catalysed by alpha-galactosidase: GLA.
- D-Gal alpha 1->6D-Gal alpha 1->6D-Glucose => Melibiose + D-Galactose. D-Gal alpha 1->6D-Gal alpha 1->6D-Glucose + H2O <=> D-Galactose + Melibiose (R05549, EC 3.2.1.22). Catalysed by alpha-galactosidase: GLA.
- D-Glucose 1-phosphate <=> UDP-glucose. UTP + D-Glucose 1-phosphate <=> Diphosphate + UDP-glucose (R00289, EC 2.7.7.9). Catalysed by UTP--glucose-1-phosphate uridylyltransferase: UGP2 (131840195).
- D-Glucose 1-phosphate <=> alpha-D-Glucose 6-phosphate (R00959, EC 5.4.2.2). Catalysed by phosphoglucomutase: PGM1 (131809072); phosphoglucomutase / phosphopentomutase: PGM2 (131824981).
- 3-beta-D-Galactosyl-sn-glycerol <=> Glycerol + D-Galactose. 3-beta-D-Galactosyl-sn-glycerol + H2O <=> D-Galactose + Glycerol (R01104, EC 3.2.1.22). Catalysed by alpha-galactosidase: GLA.
- Epimelibiose <=> D-Mannose + D-Galactose. Epimelibiose + H2O <=> D-Mannose + D-Galactose (R01329, EC 3.2.1.22). Catalysed by alpha-galactosidase: GLA.
- Melibiitol <=> D-Sorbitol + D-Galactose. Melibiitol + H2O <=> D-Sorbitol + D-Galactose (R02926, EC 3.2.1.22). Catalysed by alpha-galactosidase: GLA.

## Compounds on the reference map, across all species
UDP-glucose; D-Glucose; UDP-alpha-D-galactose; D-Fructose 6-phosphate; Sucrose; D-Fructose; D-Glucose 1-phosphate; Glycerone phosphate; Glycerol; D-Glyceraldehyde 3-phosphate; D-Galactose; myo-Inositol; D-Mannose; Lactose; alpha-D-Glucose; alpha-D-Galactose 1-phosphate; Raffinose; D-Glyceraldehyde; alpha-D-Glucose 6-phosphate; D-Sorbitol; D-Tagatose; D-Galactonate; alpha-D-Galactose; D-Tagatose 6-phosphate; D-Galactose 6-phosphate; N-Acetyl-D-galactosamine; 2-Dehydro-3-deoxy-D-galactonate; alpha-D-Galactosyl-(1->3)-1D-myo-inositol; 2-Dehydro-3-deoxy-6-phospho-D-galactonate; Stachyose; Galactitol; D-Galactosamine; D-Galactono-1,5-lactone; D-Galactono-1,4-lactone; UDP-alpha-D-galactofuranose; D-Tagatose 1,6-bisphosphate; Lactose 6'-phosphate; Melibiitol; Epimelibiose; 3-beta-D-Galactosyl-sn-glycerol; Melibiose; D-Gal alpha 1->6D-Gal alpha 1->6D-Glucose; Galactan; Galactitol 1-phosphate; N-Acetyl-D-galactosamine 6-phosphate; D-Galactosamine 6-phosphate

## Modules complete in this genome
- Galactose degradation, Leloir pathway, galactose => alpha-D-glucose-1P (M00632)
- UDP-Gal biosynthesis, Gal => UDP-Gal (M00554)

## Related pathways
- Glycolysis / Gluconeogenesis; Pentose phosphate pathway; Pentose and glucuronate interconversions; Fructose and mannose metabolism; Amino sugar and nucleotide sugar metabolism
